Organism: Solanum tuberosum
Source: PlantRegMap
Method: promoter motif matches that lie in conserved elements or pass the FunTFBS conservation filter

Targets with a functional binding site (FunTFBS) (12):
PGSC0003DMG400014434, PGSC0003DMG400008469, PGSC0003DMG400040908, PGSC0003DMG400004680, PGSC0003DMG400038461, PGSC0003DMG400039943, PGSC0003DMG400039299, PGSC0003DMG400008943, PGSC0003DMG400000606, PGSC0003DMG400015831, PGSC0003DMG401027402, PGSC0003DMG402027402

Targets with a motif in a conserved element (49):
PGSC0003DMG400029913, PGSC0003DMG400007082, PGSC0003DMG400014637, PGSC0003DMG400020374, PGSC0003DMG400010155, PGSC0003DMG400047121, PGSC0003DMG400009505, PGSC0003DMG400015302, PGSC0003DMG402023481, PGSC0003DMG400037517, PGSC0003DMG400027206, PGSC0003DMG400004291, PGSC0003DMG400000211, PGSC0003DMG400017039, PGSC0003DMG400010268, PGSC0003DMG400005676, PGSC0003DMG400000284, PGSC0003DMG400007182, PGSC0003DMG401020091, PGSC0003DMG400000027, PGSC0003DMG400044699, PGSC0003DMG400021648, PGSC0003DMG400039990, PGSC0003DMG402027214, PGSC0003DMG400027151,
PGSC0003DMG402023118, PGSC0003DMG400022868, PGSC0003DMG402018402, PGSC0003DMG400017250, PGSC0003DMG400046952, PGSC0003DMG400022869, PGSC0003DMG400011672, PGSC0003DMG400011289, PGSC0003DMG400015273, PGSC0003DMG402014601, PGSC0003DMG400024813, PGSC0003DMG400012309, PGSC0003DMG400011210, PGSC0003DMG400008188, PGSC0003DMG400028768, PGSC0003DMG400001026, PGSC0003DMG400016327, PGSC0003DMG400024970, PGSC0003DMG400022897, PGSC0003DMG402031741, PGSC0003DMG400010726, PGSC0003DMG401003570, PGSC0003DMG400002905, PGSC0003DMG400010027

Regulon: PGSC0003DMG400000248 targets
